Pathway: Fatty acid biosynthesis - Drosophila sechellia
KEGG pathway dse00061
Organism: Drosophila sechellia (Eukaryotes > Animals > Insects > Diptera)
Projected from a reference pathway through KEGG orthologs, so not all of it need apply to this organism.
Class: Metabolism > Lipid metabolism

## Fatty acid biosynthesis, elongation (module M00083, complete in this genome)
1) Acetyl-[acyl-carrier protein] + Malonyl-[acyl-carrier protein] => Acetoacetyl-[acp]. Acetyl-[acyl-carrier protein] + Malonyl-[acyl-carrier protein] <=> Acetoacetyl-[acp] + CO2 + Acyl-carrier protein (R04355, EC 2.3.1.179, 2.3.1.85). Catalysed by fatty acid synthase, animal type: FASN2 (116803584), FASN1 (6613200), FASN3 (6620584); 3-oxoacyl-[acyl-carrier-protein] synthase II: 6614000.
2) Acetoacetyl-[acp] <=> (3R)-3-Hydroxybutanoyl-[acyl-carrier protein]. (3R)-3-Hydroxybutanoyl-[acyl-carrier protein] + NADP+ <=> Acetoacetyl-[acp] + NADPH + H+ (R04533, EC 2.3.1.85). Catalysed by fatty acid synthase, animal type: FASN2, FASN1, FASN3.
3) (3R)-3-Hydroxybutanoyl-[acyl-carrier protein] <=> But-2-enoyl-[acyl-carrier protein]. (3R)-3-Hydroxybutanoyl-[acyl-carrier protein] <=> But-2-enoyl-[acyl-carrier protein] + H2O (R04428, EC 2.3.1.85). Catalysed by fatty acid synthase, animal type: FASN2, FASN1, FASN3.
4) But-2-enoyl-[acyl-carrier protein] <=> Butyryl-[acp]. Butyryl-[acp] + NADP+ <=> But-2-enoyl-[acyl-carrier protein] + NADPH + H+ (R04430, EC 2.3.1.85, 1.3.1.-). Catalysed by fatty acid synthase, animal type: FASN2, FASN1, FASN3; mitochondrial enoyl-[acyl-carrier protein] reductase / trans-2-enoyl-CoA reductase: 6609062.
5) Butyryl-[acp] + Malonyl-[acyl-carrier protein] => 3-Oxohexanoyl-[acp]. Butyryl-[acp] + Malonyl-[acyl-carrier protein] <=> 3-Oxohexanoyl-[acp] + CO2 + Acyl-carrier protein (R04952, EC 2.3.1.179, 2.3.1.85). Catalysed by fatty acid synthase, animal type: FASN2, FASN1, FASN3; 3-oxoacyl-[acyl-carrier-protein] synthase II: 6614000.
6) 3-Oxohexanoyl-[acp] <=> (3R)-3-Hydroxyhexanoyl-[acyl-carrier protein]. (3R)-3-Hydroxyhexanoyl-[acyl-carrier protein] + NADP+ <=> 3-Oxohexanoyl-[acp] + NADPH + H+ (R04953, EC 2.3.1.85). Catalysed by fatty acid synthase, animal type: FASN2, FASN1, FASN3.
7) (3R)-3-Hydroxyhexanoyl-[acyl-carrier protein] <=> trans-Hex-2-enoyl-[acp]. (3R)-3-Hydroxyhexanoyl-[acyl-carrier protein] <=> trans-Hex-2-enoyl-[acp] + H2O (R04954, EC 2.3.1.85). Catalysed by fatty acid synthase, animal type: FASN2, FASN1, FASN3.
8) trans-Hex-2-enoyl-[acp] <=> Hexanoyl-[acp]. Hexanoyl-[acp] + NADP+ <=> trans-Hex-2-enoyl-[acp] + NADPH + H+ (R04956, EC 2.3.1.85, 1.3.1.-). Catalysed by fatty acid synthase, animal type: FASN2, FASN1, FASN3; mitochondrial enoyl-[acyl-carrier protein] reductase / trans-2-enoyl-CoA reductase: 6609062.
9) Hexanoyl-[acp] + Malonyl-[acyl-carrier protein] => 3-Oxooctanoyl-[acp]. Hexanoyl-[acp] + Malonyl-[acyl-carrier protein] <=> 3-Oxooctanoyl-[acp] + CO2 + Acyl-carrier protein (R04957, EC 2.3.1.179, 2.3.1.85). Catalysed by fatty acid synthase, animal type: FASN2, FASN1, FASN3; 3-oxoacyl-[acyl-carrier-protein] synthase II: 6614000.
10) 3-Oxooctanoyl-[acp] <=> (3R)-3-Hydroxyoctanoyl-[acyl-carrier protein]. (3R)-3-Hydroxyoctanoyl-[acyl-carrier protein] + NADP+ <=> 3-Oxooctanoyl-[acp] + NADPH + H+ (R04536, EC 2.3.1.85). Catalysed by fatty acid synthase, animal type: FASN2, FASN1, FASN3.
11) (3R)-3-Hydroxyoctanoyl-[acyl-carrier protein] <=> trans-Oct-2-enoyl-[acp]. (3R)-3-Hydroxyoctanoyl-[acyl-carrier protein] <=> trans-Oct-2-enoyl-[acp] + H2O (R04537, EC 2.3.1.85). Catalysed by fatty acid synthase, animal type: FASN2, FASN1, FASN3.
12) trans-Oct-2-enoyl-[acp] <=> Octanoyl-[acp]. Octanoyl-[acp] + NADP+ <=> trans-Oct-2-enoyl-[acp] + NADPH + H+ (R04959, EC 2.3.1.85, 1.3.1.-). Catalysed by fatty acid synthase, animal type: FASN2, FASN1, FASN3; mitochondrial enoyl-[acyl-carrier protein] reductase / trans-2-enoyl-CoA reductase: 6609062.
13) Octanoyl-[acp] + Malonyl-[acyl-carrier protein] => 3-Oxodecanoyl-[acp]. Octanoyl-[acp] + Malonyl-[acyl-carrier protein] <=> 3-Oxodecanoyl-[acp] + CO2 + Acyl-carrier protein (R04960, EC 2.3.1.179, 2.3.1.85). Catalysed by fatty acid synthase, animal type: FASN2, FASN1, FASN3; 3-oxoacyl-[acyl-carrier-protein] synthase II: 6614000.
14) 3-Oxodecanoyl-[acp] <=> (3R)-3-Hydroxydecanoyl-[acyl-carrier protein]. (3R)-3-Hydroxydecanoyl-[acyl-carrier protein] + NADP+ <=> 3-Oxodecanoyl-[acp] + NADPH (R04534, EC 2.3.1.85). Catalysed by fatty acid synthase, animal type: FASN2, FASN1, FASN3.
15) (3R)-3-Hydroxydecanoyl-[acyl-carrier protein] <=> trans-Dec-2-enoyl-[acp]. (3R)-3-Hydroxydecanoyl-[acyl-carrier protein] <=> trans-Dec-2-enoyl-[acp] + H2O (R04535, EC 2.3.1.85). Catalysed by fatty acid synthase, animal type: FASN2, FASN1, FASN3.
16) trans-Dec-2-enoyl-[acp] <=> Decanoyl-[acp]. Decanoyl-[acp] + NADP+ <=> trans-Dec-2-enoyl-[acp] + NADPH + H+ (R04962, EC 2.3.1.85, 1.3.1.-). Catalysed by fatty acid synthase, animal type: FASN2, FASN1, FASN3; mitochondrial enoyl-[acyl-carrier protein] reductase / trans-2-enoyl-CoA reductase: 6609062.
17) Decanoyl-[acp] + Malonyl-[acyl-carrier protein] => 3-Oxododecanoyl-[acp]. Decanoyl-[acp] + Malonyl-[acyl-carrier protein] <=> 3-Oxododecanoyl-[acp] + CO2 + Acyl-carrier protein (R04963, EC 2.3.1.179, 2.3.1.85). Catalysed by fatty acid synthase, animal type: FASN2, FASN1, FASN3; 3-oxoacyl-[acyl-carrier-protein] synthase II: 6614000.
18) 3-Oxododecanoyl-[acp] <=> (3R)-3-Hydroxydodecanoyl-[acyl-carrier protein]. (3R)-3-Hydroxydodecanoyl-[acyl-carrier protein] + NADP+ <=> 3-Oxododecanoyl-[acp] + NADPH + H+ (R04964, EC 2.3.1.85). Catalysed by fatty acid synthase, animal type: FASN2, FASN1, FASN3.
19) (3R)-3-Hydroxydodecanoyl-[acyl-carrier protein] <=> trans-Dodec-2-enoyl-[acp]. (3R)-3-Hydroxydodecanoyl-[acyl-carrier protein] <=> trans-Dodec-2-enoyl-[acp] + H2O (R04965, EC 2.3.1.85). Catalysed by fatty acid synthase, animal type: FASN2, FASN1, FASN3.
20) trans-Dodec-2-enoyl-[acp] <=> Dodecanoyl-[acyl-carrier protein]. Dodecanoyl-[acyl-carrier protein] + NADP+ <=> trans-Dodec-2-enoyl-[acp] + NADPH + H+ (R04725, EC 2.3.1.85, 1.3.1.-). Catalysed by fatty acid synthase, animal type: FASN2, FASN1, FASN3; mitochondrial enoyl-[acyl-carrier protein] reductase / trans-2-enoyl-CoA reductase: 6609062.
21) Dodecanoyl-[acyl-carrier protein] + Malonyl-[acyl-carrier protein] => 3-Oxotetradecanoyl-[acp]. Dodecanoyl-[acyl-carrier protein] + Malonyl-[acyl-carrier protein] <=> 3-Oxotetradecanoyl-[acp] + CO2 + Acyl-carrier protein (R04726, EC 2.3.1.179, 2.3.1.85). Catalysed by fatty acid synthase, animal type: FASN2, FASN1, FASN3; 3-oxoacyl-[acyl-carrier-protein] synthase II: 6614000.
22) 3-Oxotetradecanoyl-[acp] <=> (3R)-3-Hydroxytetradecanoyl-[acyl-carrier protein]. (3R)-3-Hydroxytetradecanoyl-[acyl-carrier protein] + NADP+ <=> 3-Oxotetradecanoyl-[acp] + NADPH + H+ (R04566, EC 2.3.1.85). Catalysed by fatty acid synthase, animal type: FASN2, FASN1, FASN3.
23) (3R)-3-Hydroxytetradecanoyl-[acyl-carrier protein] <=> trans-Tetradec-2-enoyl-[acp]. (3R)-3-Hydroxytetradecanoyl-[acyl-carrier protein] <=> trans-Tetradec-2-enoyl-[acp] + H2O (R04568, EC 2.3.1.85). Catalysed by fatty acid synthase, animal type: FASN2, FASN1, FASN3.
24) trans-Tetradec-2-enoyl-[acp] <=> Tetradecanoyl-[acp]. Tetradecanoyl-[acp] + NADP+ <=> trans-Tetradec-2-enoyl-[acp] + NADPH + H+ (R04967, EC 2.3.1.85, 1.3.1.-). Catalysed by fatty acid synthase, animal type: FASN2, FASN1, FASN3; mitochondrial enoyl-[acyl-carrier protein] reductase / trans-2-enoyl-CoA reductase: 6609062.
25) Tetradecanoyl-[acp] + Malonyl-[acyl-carrier protein] => 3-Oxohexadecanoyl-[acp]. Tetradecanoyl-[acp] + Malonyl-[acyl-carrier protein] <=> 3-Oxohexadecanoyl-[acp] + CO2 + Acyl-carrier protein (R04968, EC 2.3.1.179, 2.3.1.85). Catalysed by fatty acid synthase, animal type: FASN2, FASN1, FASN3; 3-oxoacyl-[acyl-carrier-protein] synthase II: 6614000.
26) 3-Oxohexadecanoyl-[acp] <=> (3R)-3-Hydroxypalmitoyl-[acyl-carrier protein]. (3R)-3-Hydroxypalmitoyl-[acyl-carrier protein] + NADP+ <=> 3-Oxohexadecanoyl-[acp] + NADPH + H+ (R04543, EC 2.3.1.85). Catalysed by fatty acid synthase, animal type: FASN2, FASN1, FASN3.
27) (3R)-3-Hydroxypalmitoyl-[acyl-carrier protein] <=> trans-Hexadec-2-enoyl-[acp]. (3R)-3-Hydroxypalmitoyl-[acyl-carrier protein] <=> trans-Hexadec-2-enoyl-[acp] + H2O (R04544, EC 2.3.1.85). Catalysed by fatty acid synthase, animal type: FASN2, FASN1, FASN3.
28) trans-Hexadec-2-enoyl-[acp] <=> Hexadecanoyl-[acp]. Hexadecanoyl-[acp] + NADP+ <=> trans-Hexadec-2-enoyl-[acp] + NADPH + H+ (R04970, EC 2.3.1.85, 1.3.1.-). Catalysed by fatty acid synthase, animal type: FASN2, FASN1, FASN3; mitochondrial enoyl-[acyl-carrier protein] reductase / trans-2-enoyl-CoA reductase: 6609062.

## Fatty acid biosynthesis, initiation (module M00082, complete in this genome)
1) Acetyl-CoA <=> Malonyl-CoA. ATP + Acetyl-CoA + HCO3- <=> ADP + Orthophosphate + Malonyl-CoA (R00742, EC 6.4.1.2). Catalysed by acetyl-CoA carboxylase / biotin carboxylase 1: ACC (6608096).
2) Malonyl-CoA => Malonyl-[acyl-carrier protein]. Malonyl-CoA + Acyl-carrier protein <=> CoA + Malonyl-[acyl-carrier protein] (R01626, EC 2.3.1.39, 2.3.1.85). Catalysed by [acyl-carrier-protein] S-malonyltransferase: beg (6606049); fatty acid synthase, animal type: FASN2, FASN1, FASN3.
3) From the substrate of step 1: Acetyl-CoA => Acetyl-[acyl-carrier protein]. Acetyl-CoA + Acyl-carrier protein <=> CoA + Acetyl-[acyl-carrier protein] (R01624, EC 2.3.1.85). Catalysed by fatty acid synthase, animal type: FASN2, FASN1, FASN3.
4) Acetyl-[acyl-carrier protein] + Malonyl-[acyl-carrier protein] => Acetoacetyl-[acp]. Reaction R04355 (FASN2, FASN1, FASN3, 6614000), as in step 1 of module M00083.

## Further reactions
- Hexadecanoic acid => Palmitoyl-CoA. ATP + Hexadecanoic acid + CoA <=> AMP + Palmitoyl-CoA + Diphosphate (R01280, EC 6.2.1.3). Catalysed by long-chain-fatty-acid---CoA ligase: Acsl (6608212), 6618357; long-chain-fatty-acid---CoA ligase: bgm (6611239), hll (6611242).
- Acyl-[acyl-carrier protein] + Malonyl-[acyl-carrier protein] => 3-Oxoacyl-[acyl-carrier protein]. Acyl-[acyl-carrier protein] + Malonyl-[acyl-carrier protein] <=> 3-Oxoacyl-[acyl-carrier protein] + CO2 + Acyl-carrier protein (R02768, EC 2.3.1.179). Catalysed by 3-oxoacyl-[acyl-carrier-protein] synthase II: 6614000.
- trans-2,3-Dehydroacyl-[acyl-carrier protein] <=> Acyl-[acyl-carrier protein]. Acyl-[acyl-carrier protein] + NADP+ <=> trans-2,3-Dehydroacyl-[acyl-carrier protein] + NADPH + H+ (R01404, EC 1.3.1.-). Catalysed by fatty acid synthase, animal type: FASN2, FASN1, FASN3; mitochondrial enoyl-[acyl-carrier protein] reductase / trans-2-enoyl-CoA reductase: 6609062.
- Hexadecanoyl-[acp] + Malonyl-[acyl-carrier protein] => 3-Oxostearoyl-[acp]. Hexadecanoyl-[acp] + Malonyl-[acyl-carrier protein] <=> 3-Oxostearoyl-[acp] + Acyl-carrier protein + CO2 (R07762, EC 2.3.1.179). Catalysed by 3-oxoacyl-[acyl-carrier-protein] synthase II: 6614000.
- Tetradecanoyl-[acp] => Tetradecanoic acid. Tetradecanoyl-[acp] + H2O <=> Acyl-carrier protein + Tetradecanoic acid (R08159, EC 3.1.2.14). Catalysed by fatty acid synthase, animal type: FASN2, FASN1, FASN3.
- Hexadecanoyl-[acp] => Hexadecanoic acid. Hexadecanoyl-[acp] + H2O <=> Acyl-carrier protein + Hexadecanoic acid (R01706, EC 2.3.1.85). Catalysed by fatty acid synthase, animal type: FASN2, FASN1, FASN3.
- Malonyl-CoA + Acetyl-CoA => Long-chain fatty acid. Acetyl-CoA + n Malonyl-CoA + 2n NADPH + 2n H+ <=> Long-chain fatty acid + n CO2 + 2n NADP+ + (n+1) CoA + n H2O (R05188, EC 2.3.1.85). Catalysed by fatty acid synthase, animal type: FASN2, FASN1, FASN3.
- Long-chain fatty acid => Long-chain acyl-CoA. ATP + Long-chain fatty acid + CoA <=> AMP + Diphosphate + Long-chain acyl-CoA (R00390, EC 6.2.1.3). Catalysed by long-chain-fatty-acid---CoA ligase: Acsl, 6618357; long-chain-fatty-acid---CoA ligase: bgm, hll.
- Malonate => Malonyl-CoA. ATP + Malonate + CoA <=> AMP + Diphosphate + Malonyl-CoA (R12300, EC 6.2.1.76, 6.2.1.-). Catalysed by malonyl-CoA/methylmalonyl-CoA synthetase: Acsf3 (6618977).

## Other genes on the map
- ND-ACP (6610303): acyl carrier protein, mitochondrial isoform X1 [K03955]
- 6616216: estradiol 17-beta-dehydrogenase 8 [K13370; EC 1.1.1.62, 1.1.1.239]

## Modules complete in this genome
- beta-Oxidation, acyl-CoA synthesis (M00086)
- Fatty acid biosynthesis, initiation (M00082)
- Fatty acid biosynthesis, elongation (M00083)
